signalling > receptor kinases > leucine rich repeat VIII > type 2;signalling > receptor kinases > wheat LRK10 like;signalling
Chlamydomonas reinhardtii, MapMan bin assignment (MapMan 3, JGI v5.5)

Parent bin: signalling > receptor kinases > leucine rich repeat VIII > type 2;signalling > receptor kinases
Child terms with annotated genes: signalling > receptor kinases > leucine rich repeat VIII > type 2;signalling > receptor kinases > wheat LRK10 like;signalling > receptor kinases (1)

signalling > receptor kinases > leucine rich repeat VIII > type 2;signalling > receptor kinases > wheat LRK10 like;signalling > receptor kinases (1):
- CHLRE_02g087850v5 (uncharacterized protein)
